MapMan bin: Lipid metabolism > fatty acid metabolism > fatty acid desaturation > electron supply
Species: Beta vulgaris subsp. vulgaris
Database: MapMan bin assignment (MapMan store resource 534)
Identifier: 5.1.7.1
Parent bin: Lipid metabolism > fatty acid metabolism > fatty acid desaturation
Child terms with annotated genes: Lipid metabolism > fatty acid metabolism > fatty acid desaturation > electron supply > NADH:cytochrome-b5 reductase (CBR1) (3); Lipid metabolism > fatty acid metabolism > fatty acid desaturation > electron supply > cytochrome electron shuttle hemoprotein (Cyt-b5) (4)

Lipid metabolism > fatty acid metabolism > fatty acid desaturation > electron supply > NADH:cytochrome-b5 reductase (CBR1) (3):
bv5_125280_gkqj bv7_171690_cokm bv_003520_qcgx

Lipid metabolism > fatty acid metabolism > fatty acid desaturation > electron supply > cytochrome electron shuttle hemoprotein (Cyt-b5) (4):
bv1_002520_txed bv3_051170_zqfa bv6_136260_wrxd bv7_167560_ymgq
